Organism: Barrientosiimonas endolithica NBRC 110608, genome GCF_030296655.1 (Actinomycetota); 2 of 46 orthologous groups of one pathway present.

- Cas3, CRISPR-Cas type I system-associated endonuclease/helicase Cas3 (COG1203): QUE40_RS17035 (WP_289231729.1, 546 aa)
- Csb1gr7, CRISPR-Cas system type I-G effector complex subunit Csb1, RAMP superfamily Cas7 group (COG5945): QUE40_RS17015 (WP_289231725.1, 385 aa)
Not found in this genome: Csm5 (COG1332), Cmr4 (COG1336), Csm3 (COG1337), Cas2 (COG1343), Cas10 (COG1353), Cmr1 (COG1367), Csm2 (COG1421), Cas4 (COG1468), Csx1 (COG1517), Cas1 (COG1518), Csm4 (COG1567), Cas6 (COG1583), Cmr6 (COG1604), Cas5 (COG1688), Cmr3 (COG1769), Cas7 (COG1857), Cas3 (COG2254), Cmr5 (COG3337), Csa3 (COG3415), Cas9 (COG3513), Cas7 (COG3649), Csm6 (COG4006), Cas4 (COG4343), Cas6a (COG5551), Cas10d (COG5930), Cas12a (COG5931), Cas3f (COG5932), Cas5f (COG5933), Cas6e (COG5934), Cas6f (COG5935), Cas7f (COG5936), Cas8a4 (COG5937), Cas8b1 (COG5938), Cas8b2 (COG5939), Cas8b3 (COG5940), Cas8c (COG5941), Cas8e (COG5942), Cas8f (COG5943), Cas8g1 (COG5944), Csb5gr5 (COG5946), Csc1gr5 (COG5947), Csc2gr7 (COG5948), Cse2gr11 (COG5949), Csx10gr5 (COG5950)

Pathway or system: CRISPR-Cas system.
